Organism: Flavobacterium kingsejongi. Proteins placed by automatic annotation (unreviewed entries).

Member: glycine hydroxymethyltransferase (EC 2.1.2.1). Genes: glyA (FK004_15250, A0A2S1LS39)
  (6R)-5,10-methylene-5,6,7,8-tetrahydrofolate + glycine + H2O = (6S)-5,6,7,8-tetrahydrofolate + L-serine [RHEA:15481]
Member: methylenetetrahydrofolate reductase (NADH) (EC 1.5.1.54); methylenetetrahydrofolate reductase [NAD(P)H] (EC 1.5.1.20). Genes: FK004_07905 (A0A2S1LN29)
  (6S)-5-methyl-5,6,7,8-tetrahydrofolate + NAD(+) = (6R)-5,10-methylene-5,6,7,8-tetrahydrofolate + NADH + H(+) [RHEA:19821]
Member: methenyltetrahydrofolate cyclohydrolase (EC 3.5.4.9); methylenetetrahydrofolate dehydrogenase (NADP(+)) (EC 1.5.1.5). Genes: folD (FK004_09495, A0A2S1LP53)
  (6R)-5,10-methenyltetrahydrofolate + H2O = (6R)-10-formyltetrahydrofolate + H(+) [RHEA:23700]
  (6R)-5,10-methylene-5,6,7,8-tetrahydrofolate + NADP(+) = (6R)-5,10-methenyltetrahydrofolate + NADPH [RHEA:22812]

Pathway: tetrahydrofolate interconversion (one-carbon metabolism) in Flavobacterium kingsejongi.
